Ectoine biosynthesis in Domibacillus epiphyticus

Class: Amine and polyamine biosynthesis. Proteins placed by automatic annotation (unreviewed entries).

Sub-pathway: L-ectoine from L-aspartate 4-semialdehyde
Step 1 of 3: diaminobutyrate--2-oxoglutarate transaminase (EC 2.6.1.76). Genes: BTO28_01495 (A0A1V2ACQ3)
  L-2,4-diaminobutanoate + 2-oxoglutarate = L-aspartate 4-semialdehyde + L-glutamate [RHEA:11160]
